# beta-Alanine metabolism - Bacillus arachidis
KEGG pathway bard00410
Organism: Bacillus arachidis (Prokaryotes > Bacteria > Bacilli > Bacillus)
Derived from the reference map by orthology, which does not show that the pathway is active here.
Class: Metabolism > Metabolism of other amino acids

Reactions
* Propanoyl-CoA <=> Propenoyl-CoA. Electron-transferring flavoprotein + Propanoyl-CoA <=> Reduced electron-transferring flavoprotein + Propenoyl-CoA (R04432, EC 1.3.8.1). Catalysed by butyryl-CoA dehydrogenase: acdA (QRY57_26240).
* 3-Oxopropanoate => Acetyl-CoA. 3-Oxopropanoate + CoA + NAD+ <=> Acetyl-CoA + CO2 + NADH + H+ (R00705, EC 1.2.1.18, 1.2.1.27). Catalysed by malonate-semialdehyde dehydrogenase (acetylating) / methylmalonate-semialdehyde dehydrogenase: QRY57_12915, QRY57_17270.
* 3-Oxopropanoate => Acetyl-CoA. 3-Oxopropanoate + CoA + NADP+ <=> Acetyl-CoA + CO2 + NADPH + H+ (R00706, EC 1.2.1.18). Catalysed by malonate-semialdehyde dehydrogenase (acetylating) / methylmalonate-semialdehyde dehydrogenase: QRY57_12915, QRY57_17270.
* beta-Alanine <=> 3-Oxopropanoate. beta-Alanine + 2-Oxoglutarate <=> 3-Oxopropanoate + L-Glutamate (R00908, EC 2.6.1.19). Catalysed by 4-aminobutyrate aminotransferase / (S)-3-amino-2-methylpropionate transaminase / 5-aminovalerate transaminase: gabT (QRY57_03525), gabT (QRY57_06265).
* beta-Alanine => Pantothenate. ATP + (R)-Pantoate + beta-Alanine <=> AMP + Diphosphate + Pantothenate (R02473, EC 6.3.2.1). Catalysed by pantoate--beta-alanine ligase: panC (QRY57_09475).
* L-Aspartate => beta-Alanine. L-Aspartate <=> beta-Alanine + CO2 (R00489, EC 4.1.1.11). Catalysed by aspartate 1-decarboxylase: panD (QRY57_09480).
* 3-Aminopropanal => beta-Alanine. 3-Aminopropanal + NAD+ + H2O <=> beta-Alanine + NADH + H+ (R00904, EC 1.2.1.3). Catalysed by aldehyde dehydrogenase (NAD+): QRY57_17495, QRY57_23625, QRY57_08215, QRY57_16245.
* 4-Aminobutyraldehyde => 4-Aminobutanoate. 4-Aminobutyraldehyde + NAD+ + H2O <=> 4-Aminobutanoate + NADH + H+ (R02549, EC 1.2.1.3). Catalysed by aldehyde dehydrogenase (NAD+): QRY57_17495, QRY57_23625, QRY57_08215, QRY57_16245.

Compounds on the reference map, across all species
Acetyl-CoA; L-Aspartate; Malonyl-CoA; beta-Alanine; Propanoyl-CoA; Uracil; L-Histidine; 3-Oxopropanoate; Spermidine; 4-Aminobutanoate; Malonate; Carnosine; 5,6-Dihydrouracil; 4-Aminobutyraldehyde; Spermine; Propynoate; Pantothenate; Propenoyl-CoA; 1,3-Diaminopropane; 3-Hydroxypropanoate; N-Acetyl-beta-alanine; beta-Alanyl-N(pi)-methyl-L-histidine; beta-Alanyl-CoA; 3-Ureidopropionate; D-4'-Phosphopantothenate; Quinolinate; beta-Alanyl-L-arginine; beta-Alanyl-L-lysine; 3-Aminopropanal; 3-Hydroxypropionyl-CoA; beta-Nitropropanoate; 3-Aminopropiononitrile

Related pathways
* Fatty acid biosynthesis; Pyrimidine metabolism; Alanine, aspartate and glutamate metabolism; Arginine and proline metabolism; Cyanoamino acid metabolism; Propanoate metabolism; Pantothenate and CoA biosynthesis
